indole-3-acetate inactivation VIII

Organism: Olea europaea var. sylvestris
Source: Oeuropaea_sylvestrisCyc enzyme list, placed on PMN pathways by enzyme name (computationally predicted pathway/genome database)

Identifier: PWY-6219
Synonyms: IAA-amino acid conjugate biosynthesis; indole-3-acetyl-amino acid conjugate biosynthesis; IAA-amide conjugate biosynthesis
Pathway class: Indole-3-acetate Inactivation
Evidence in the reference record: experimental
References: PMID 15659623

Summary (from the reference record of this pathway):
Indole-3-acetic acid (IAA), a prevalent form of auxin, is an important phytohormone that affects many aspects of plant development throughout the whole plant life cycle. IAA also plays a crucial role in allowing plants to respond to the biotic and abiotic stimuli they encounter [PMID 15749753]. IAA is subject to a number of biochemical modifications that regulate its activity and allow plants to fine tune their levels of active auxin [PMID 15749753]. IAA can be conjugated to a number of amino acids through the activity of enzymes with structural similarity to the firefly luciferase family of adenylate forming enzymes [PMID 15659623]. Some of these amino acid modifications can be reversed through the activity of amido hydrolases [PMID 7792259, 10072397], suggesting that some compounds, such as IAA-alanine and IAA-leucine, are storage forms of auxin that can be metabolized to contribute to the pool of free auxin [PMID 15659623]. Other IAA-amino acid conjugates, such as IAA-aspartate, are targeted for further breakdown ([PMID 9733548] (see indole-3-acetate degradation IV) and act as intermediates in IAA catabolic pathways. Given the importance of auxin homeostatic maintenance, the transcripts encoding several IAA-amido synthetases are up-regulated in response to applications of free auxin (rev in [PMID 15659623]). Together with an array of other IAA-based modification pathways (see superpathway of indole-3-acetate conjugate biosynthesis), IAA-amino acid conjugation appears to play a vital role in regulating the active levels of a potent phytohormone.

Reactions in order:
1. (indol-3-yl)acetate + L-phenylalanine + ATP => H+ + indole-3-acetyl-phenylalanine + AMP + diphosphate (EC 6.3; RXN-9084)
   enzyme: indole-3-acetyl-phenylalanine synthetase, encoded by Oeu046693.1, Oeu054172.1, Oeu013273.1, Oeu044519.1, Oeu022211.1, Oeu053394.1, Oeu011155.1, Oeu042878.1, Oeu052327.1, Oeu044269.1, Oeu040610.1
2. (indol-3-yl)acetate + L-valine + ATP => H+ + indole-3-acetyl-valine + AMP + diphosphate (EC 6.3; RXN-9083)
   enzyme: indole-3-acetyl-valine synthetase, encoded by Oeu054172.1, Oeu013273.1, Oeu022211.1, Oeu053394.1, Oeu011155.1, Oeu042878.1, Oeu052327.1, Oeu044269.1, Oeu040610.1
3. (indol-3-yl)acetate + L-glutamine + ATP => H+ + indole-3-acetyl-glutamine + AMP + diphosphate (EC 6.3; RXN-2948)
   enzyme: indole-3-acetyl-glutamine synthetase, encoded by Oeu046693.1, Oeu044519.1, Oeu022211.1, Oeu053394.1, Oeu042878.1, Oeu052327.1
   follows step 1
4. (indol-3-yl)acetate + L-glutamate + ATP => H+ + indole-3-acetyl-glutamate + AMP + diphosphate (EC 6.3; RXN-2947)
   enzyme: indole-3-acetyl-glutamate synthetase, encoded by Oeu046693.1, Oeu054172.1, Oeu013273.1, Oeu044519.1, Oeu022211.1, Oeu053394.1, Oeu011155.1, Oeu042878.1, Oeu052327.1, Oeu044269.1, Oeu040610.1
   follows step 1, 2
5. (indol-3-yl)acetate + L-aspartate + ATP => H+ + indole-3-acetyl-L-aspartate + AMP + diphosphate (EC 6.3; RXN-2946)
   enzyme: indole-3-acetyl-aspartate synthetase, encoded by Oeu046693.1, Oeu054172.1, Oeu013273.1, Oeu044519.1, Oeu022211.1, Oeu053394.1, Oeu011155.1, Oeu042878.1, Oeu052327.1, Oeu044269.1, Oeu040610.1
   follows step 1, 2, 3
6. (indol-3-yl)acetate + L-alanine + ATP => H+ + indole-3-acetyl-L-alanine + AMP + diphosphate (EC 6.3; RXN-2944)
   enzyme: indole-3-acetyl-alanine synthetase, encoded by Oeu046693.1, Oeu044519.1, Oeu022211.1, Oeu053394.1, Oeu042878.1, Oeu052327.1
   follows step 1, 2, 3, 4
7. (indol-3-yl)acetate + L-leucine + ATP => H+ + indole-3-acetyl-L-leucine + diphosphate + AMP (EC 6.3; RXN-2945)
   no enzyme is linked to this step in the database
   follows step 1, 2, 3, 4, 5

Genes (11): Oeu046693.1, Oeu054172.1, Oeu013273.1, Oeu044519.1, Oeu022211.1, Oeu053394.1, Oeu011155.1, Oeu042878.1, Oeu052327.1, Oeu044269.1, Oeu040610.1
